Organism: Domibacillus aminovorans. Proteins placed by automatic annotation (unreviewed entries).

Sub-pathway: protein N(6)-(lipoyl)lysine from lipoate
Step 1 of 2: lipoate--protein ligase (EC 6.3.1.20). Genes: AWH49_17410 (A0A177L4K5)
  L-lysyl-[lipoyl-carrier protein] + (R)-lipoate + ATP = N(6)-[(R)-lipoyl]-L-lysyl-[lipoyl-carrier protein] + AMP + diphosphate + H(+) [RHEA:49288]

Pathway: protein lipoylation via exogenous pathway (protein modification) in Domibacillus aminovorans.
